Arginine degradation

Organism: Phyllostachys edulis
Source: Plant Reactome R-PED-1119289; GO: obsolete L-arginine catabolic process to proline via ornithine (GO:0010121)

Inferred computationally, by protein orthology, from the curated rice pathway; names of forms and residue numbers follow that pathway's proteins.

Parent pathway: Amino acid biosynthesis

Steps:

Reaction 1: Conversion of P5C to L-Pro
Reaction: 1PYR-5COOH + NAD(P)H + H+ => L-Pro + NAD(P)+
Takes place in: cytosol
Enzyme or catalyst: PH01001739G0230, pyrroline-5-carboxylate reductase activity (EC 1.5.1.2)
Where:
  1PYR-5COOH = (S)-1-pyrroline-5-carboxylate
  L-Pro = L-proline zwitterion

Genes (1): PH01001739G0230